Alginate biosynthesis in Pseudomonas silesiensis

Class: Glycan biosynthesis. Proteins placed by automatic annotation (unreviewed entries).

Member: GDP-mannose 6-dehydrogenase (EC 1.1.1.132). Genes: PMA3_24585 (A0A191YZ51)
  GDP-alpha-D-mannose + 2 NAD(+) + H2O = GDP-alpha-D-mannuronate + 2 NADH + 3 H(+) [RHEA:21728]
Member: mannuronan 5-epimerase (EC 5.1.3.37). Genes: PMA3_24610 (A0A191YZN0)
  [(1->4)-beta-D-mannuronosyl](n) = [alginate](n) [RHEA:45572]
Other members. Genes: PMA3_16905 (A0A191YV15), PMA3_16910 (A0A191YVD1), PMA3_24615 (A0A191YZ56), PMA3_24630 (A0A191YZ58), PMA3_24625 (A0A191YZI9), PMA3_24635 (A0A191YZN4)
